# Lipid metabolism > fatty acid biosynthesis > mitochondrial fatty acid synthase (mtFAS) system > acyl carrier protein (mtACP)

Organism: Fragaria vesca
Source: MapMan bin assignment (PLAZA 5.0)

Genes assigned to this bin (5):
- FvH4_3g00380
- FvH4_3g15590
- FvH4_4g13840
- FvH4_6g00220
- FvH4_7g08760

Identifier: 5.1.5.1
Parent bin: Lipid metabolism > fatty acid biosynthesis > mitochondrial fatty acid synthase (mtFAS) system
